MapMan bin: Vesicle trafficking > post-Golgi trafficking > vacuolar protein sorting > lytic vacuole sorting receptor (VSR)
Species: Lonicera japonica
Database: MapMan bin assignment (PLAZA 5.0)
Identifier: 22.3.3.1
Parent bin: Vesicle trafficking > post-Golgi trafficking > vacuolar protein sorting

Genes assigned to this bin (4):
Lj2A342T112, Lj3A941T98, Lj5A218G90, Lj2C58T11
